# DUSP15
Organism: Homo sapiens
Evidence: text mining, prediction, high-throughput screens or automatic expansion of pathway diagrams; not curated as such by hand
Identifier: Q9H1R2
Protein name: Dual specificity protein phosphatase 15

Text-mined or predicted regulation:
- Transcription factors without a cited paper, each regulates transcription of DUSP15: CTCF, EGR1, MITF, PRDM14, TFAP2C [PAZAR, DoRothEA confidence D]; HNF4A [JASPAR, PAZAR, DoRothEA confidence C]